A6HZK7
Organism: Rattus norvegicus (translated from human by orthology)
Evidence: text mining, prediction, high-throughput screens or automatic expansion of pathway diagrams; not curated as such by hand
Identifier: A6HZK7

Text-mined or predicted regulation:
1. Transcription factors without a cited paper, each regulates transcription of A6HZK7: A6IQQ6, Mynn, Nfyb [ReMap, DoRothEA confidence D]; E2f4 [ARACNe-GTEx, PAZAR, DoRothEA confidence D]; Egr1 [PAZAR, ReMap, DoRothEA confidence B]; Elk1 [HOCOMOCO, ReMap, DoRothEA confidence C]; Ets1 [PAZAR, DoRothEA confidence D]; Fos [JASPAR, PAZAR, DoRothEA confidence C]; Myc [RegNetwork, TRED, DoRothEA confidence D]; Tfap2a, Zbtb7a [ENCODE-proximal]; Tfap2c [ENCODE-proximal, PAZAR, DoRothEA confidence D]